L-lysine degradation via saccharopine pathway in Triatoma infestans

Class: Amino-acid degradation. Proteins placed by automatic annotation (unreviewed entries).

Other members. Genes: A0A023F546
